# Thiamine metabolism - Marinobacter salinisoli
KEGG pathway msan00730
Organism: Marinobacter salinisoli (Prokaryotes > Bacteria > other Gammaproteobacteria > Marinobacter)
The steps and any description are KEGG's general ones. This genome's genes are matched to them by orthology.
Class: Metabolism > Metabolism of cofactors and vitamins

Thiamine biosynthesis, prokaryotes, AIR (+ DXP/tyrosine) => TMP/TPP (module M00127, partly present)
1. Sulfur-carrier protein => Adenylyl-[sulfur-carrier protein]. Reaction R07459. No gene is listed for this step.
2. Adenylyl-[sulfur-carrier protein] => Thiocarboxy-[sulfur-carrier protein]. [Enzyme]-S-sulfanylcysteine + Adenylyl-[sulfur-carrier protein] + Reduced acceptor <=> AMP + Thiocarboxy-[sulfur-carrier protein] + [Enzyme]-cysteine + Acceptor (R07461, EC 2.8.1.4). Catalysed by tRNA uracil 4-sulfurtransferase: thiI (LPB19_02540).
3. New starting compound: L-Tyrosine => Iminoglycine. Reaction R10246. No gene is listed for this step.
4. 1-Deoxy-D-xylulose 5-phosphate + Iminoglycine + Thiocarboxy-[sulfur-carrier protein] => 2-[(2R,5Z)-2-Carboxy-4-methylthiazol-5(2H)-ylidene]ethyl phosphate. 1-Deoxy-D-xylulose 5-phosphate + Iminoglycine + Thiocarboxy-[sulfur-carrier protein] <=> 2-[(2R,5Z)-2-Carboxy-4-methylthiazol-5(2H)-ylidene]ethyl phosphate + Sulfur-carrier protein + 2 H2O (R10247, EC 2.8.1.10). Catalysed by thiazole synthase: LPB19_01975.
5. 2-[(2R,5Z)-2-Carboxy-4-methylthiazol-5(2H)-ylidene]ethyl phosphate => 2-(2-Carboxy-4-methylthiazol-5-yl)ethyl phosphate. Reaction R09977. No gene is listed for this step.
6. New starting compound: Aminoimidazole ribotide => 4-Amino-2-methyl-5-(phosphooxymethyl)pyrimidine. Aminoimidazole ribotide + S-Adenosyl-L-methionine <=> 4-Amino-2-methyl-5-(phosphooxymethyl)pyrimidine + 5'-Deoxyadenosine + L-Methionine + Formate + CO (R03472, EC 4.1.99.17). Catalysed by phosphomethylpyrimidine synthase: thiC (LPB19_06685).
7. 4-Amino-2-methyl-5-(phosphooxymethyl)pyrimidine => 4-Amino-5-hydroxymethyl-2-methylpyrimidine diphosphate. ATP + 4-Amino-2-methyl-5-(phosphooxymethyl)pyrimidine <=> ADP + 4-Amino-5-hydroxymethyl-2-methylpyrimidine diphosphate (R04509, EC 2.7.4.7). Catalysed by hydroxymethylpyrimidine/phosphomethylpyrimidine kinase: LPB19_06090.
8. 4-Amino-5-hydroxymethyl-2-methylpyrimidine diphosphate + 2-(2-Carboxy-4-methylthiazol-5-yl)ethyl phosphate => Thiamin monophosphate. 4-Amino-5-hydroxymethyl-2-methylpyrimidine diphosphate + 2-(2-Carboxy-4-methylthiazol-5-yl)ethyl phosphate <=> Thiamin monophosphate + Diphosphate + CO2 (R10712, EC 2.5.1.3). Catalysed by thiamine-phosphate pyrophosphorylase: LPB19_06085.
9. Thiamin monophosphate => Thiamin diphosphate. ATP + Thiamin monophosphate <=> ADP + Thiamin diphosphate (R00617, EC 2.7.4.16). Catalysed by thiamine-monophosphate kinase: thiL (LPB19_06875).

Thiamine salvage pathway, HMP/HET => TMP (module M00899, partly present)
1. 5-(2-Hydroxyethyl)-4-methylthiazole => 4-Methyl-5-(2-phosphooxyethyl)thiazole. Reaction R04448. No gene is listed for this step.
2. New starting compound: 4-Amino-5-hydroxymethyl-2-methylpyrimidine => 4-Amino-2-methyl-5-(phosphooxymethyl)pyrimidine. ATP + 4-Amino-5-hydroxymethyl-2-methylpyrimidine <=> ADP + 4-Amino-2-methyl-5-(phosphooxymethyl)pyrimidine (R03471, EC 2.7.1.49). Catalysed by hydroxymethylpyrimidine/phosphomethylpyrimidine kinase: LPB19_06090.
3. 4-Amino-2-methyl-5-(phosphooxymethyl)pyrimidine => 4-Amino-5-hydroxymethyl-2-methylpyrimidine diphosphate. Reaction R04509 (LPB19_06090), as in step 7 of module M00127.
4. 4-Amino-5-hydroxymethyl-2-methylpyrimidine diphosphate + 4-Methyl-5-(2-phosphooxyethyl)thiazole => Thiamin monophosphate. 4-Amino-5-hydroxymethyl-2-methylpyrimidine diphosphate + 4-Methyl-5-(2-phosphooxyethyl)thiazole <=> Diphosphate + Thiamin monophosphate (R03223, EC 2.5.1.3). Catalysed by thiamine-phosphate pyrophosphorylase: LPB19_06085.

Further reactions
  Thiamin monophosphate => Thiamine. Thiamin monophosphate + H2O <=> Thiamine + Orthophosphate (R02135, EC 3.1.3.100). Catalysed by ribosome biogenesis GTPase / thiamine phosphate phosphatase: rsgA (LPB19_15640).
  Thiamin diphosphate => Thiamin monophosphate. Thiamin diphosphate + H2O <=> Thiamin monophosphate + Orthophosphate (R00615, EC 3.6.1.-). Catalysed by ribosome biogenesis GTPase / thiamine phosphate phosphatase: rsgA.
  Thiamin diphosphate => Thiamin triphosphate. Thiamin diphosphate + ADP <=> Thiamin triphosphate + AMP (R11319, EC 2.7.4.3). Catalysed by adenylate kinase: adk (LPB19_08070).
  D-Glyceraldehyde 3-phosphate + Pyruvate => 1-Deoxy-D-xylulose 5-phosphate. Pyruvate + D-Glyceraldehyde 3-phosphate <=> 1-Deoxy-D-xylulose 5-phosphate + CO2 (R05636, EC 2.2.1.7). Catalysed by 1-deoxy-D-xylulose-5-phosphate synthase: dxs (LPB19_07310).
  [Enzyme]-cysteine + L-Cysteine => [Enzyme]-S-sulfanylcysteine. [Enzyme]-cysteine + L-Cysteine <=> [Enzyme]-S-sulfanylcysteine + L-Alanine (R07460, EC 2.8.1.7). Catalysed by cysteine desulfurase: LPB19_12940.
